Pyruvate oxidation in Bacillus subtilis sub subtilis 168

Genome GCF_000009045.1 (Bacilli); 3 of 10 orthologous groups present.

- AcoB, Pyruvate/2-oxoglutarate/acetoin dehydrogenase complex, dehydrogenase (E1) component, beta subunit (COG0022; EC 1.2.4.1): BSU_08070 (NP_388688.1, 342 aa), BSU_14590 (NP_389342.1, 325 aa), BSU_24040 (NP_390284.1, 327 aa)
  N(6)-[(R)-lipoyl]-L-lysyl-[protein] + pyruvate + H(+) = N(6)-[(R)-S(8)-acetyldihydrolipoyl]-L-lysyl-[protein] + CO2
- AceF, Pyruvate/2-oxoglutarate dehydrogenase complex, dihydrolipoamide acyltransferase (E2) component (COG0508; EC 2.3.1.12): BSU_08080 (NP_388689.1, 398 aa), BSU_14600 (NP_389343.1, 442 aa), BSU_19360 (NP_389818.2, 417 aa), BSU_24030 (NP_390283.1, 424 aa)
  N(6)-[(R)-dihydrolipoyl]-L-lysyl-[protein] + acetyl-CoA = N(6)-[(R)-S(8)-acetyldihydrolipoyl]-L-lysyl-[protein] + CoA
- AcoA, TPP-dependent pyruvate or acetoin dehydrogenase subunit alpha (COG1071; EC 1.2.4.1): BSU_08060 (NP_388687.1, 333 aa), BSU_14580 (NP_389341.1, 371 aa), BSU_24050 (NP_390285.1, 330 aa)
  N(6)-[(R)-lipoyl]-L-lysyl-[protein] + pyruvate + H(+) = N(6)-[(R)-S(8)-acetyldihydrolipoyl]-L-lysyl-[protein] + CO2
Not found in this genome: PorA (COG0674), PorB (COG1013), PorG (COG1014), PorD (COG1144), PflD (COG1882), AceE (COG2609), PDC1 (COG3961)
